Nucleotide excision repair - Skermanella mucosa
KEGG pathway smuc03420
Organism: Skermanella mucosa (Prokaryotes > Bacteria > Alphaproteobacteria > Skermanella)
Projected from a reference pathway through KEGG orthologs, so not all of it need apply to this organism.
Class: Genetic Information Processing > Replication and repair

## Genes
JL100_007855: DEAD/DEAH box helicase [K03723; EC 5.6.2.4]
mfd (JL100_014790): transcription-repair coupling factor [K03723; EC 5.6.2.4]
uvrA (JL100_011905): excinuclease ABC subunit UvrA [K03701]
uvrB (JL100_020865): excinuclease ABC subunit UvrB [K03702]
uvrC (JL100_021110): excinuclease ABC subunit UvrC [K03703]
JL100_008255: UvrD-helicase domain-containing protein [K03657; EC 5.6.2.4]
polA (JL100_026770): DNA polymerase I [K02335; EC 2.7.7.7]
ligA (JL100_021680): NAD-dependent DNA ligase LigA [K01972; EC 6.5.1.2]
